A KEGG organism pathway
Organism: Roseivirga spongicola (Prokaryotes > Bacteria > Bacteroidota > Roseivirga)
The steps and any description are KEGG's general ones. This genome's genes are matched to them by orthology.

[Reaction sequence 1]
(1) Phosphatidate => CDP-diacylglycerol. CTP + Phosphatidate <=> Diphosphate + CDP-diacylglycerol (R01799, EC 2.7.7.41). Catalysed by phosphatidate cytidylyltransferase: T7867_02955.
(2) CDP-diacylglycerol => Phosphatidylserine. CDP-diacylglycerol + L-Serine <=> CMP + Phosphatidylserine (R01800, EC 2.7.8.8). Catalysed by CDP-diacylglycerol---serine O-phosphatidyltransferase: T7867_11240.
(3) Phosphatidylserine => Phosphatidylethanolamine. Phosphatidylserine <=> Phosphatidylethanolamine + CO2 (R02055, EC 4.1.1.65). Catalysed by phosphatidylserine decarboxylase: T7867_01650, T7867_02965.

[Further reactions]
  Phosphatidylcholine => Choline phosphate + 1,2-Diacyl-sn-glycerol. Phosphatidylcholine + H2O <=> 1,2-Diacyl-sn-glycerol + Choline phosphate (R01312, EC 3.1.4.3). Catalysed by phospholipase C: T7867_16115.
  sn-Glycero-3-phosphocholine => sn-Glycerol 3-phosphate + Choline. sn-Glycero-3-phosphocholine + H2O <=> Choline + sn-Glycerol 3-phosphate (R01030, EC 3.1.4.46). Catalysed by glycerophosphoryl diester phosphodiesterase: T7867_08585, T7867_11135.
  sn-Glycerol 3-phosphate <=> Glycerone phosphate. sn-Glycerol 3-phosphate + NAD+ <=> Glycerone phosphate + NADH + H+ (R00842, EC 1.1.1.94). Catalysed by glycerol-3-phosphate dehydrogenase (NAD(P)+): T7867_09605.
  1-Acyl-sn-glycerol 3-phosphate => Phosphatidate. Phosphatidate + CoA <=> 1-Acyl-sn-glycerol 3-phosphate + Acyl-CoA (R02241, EC 2.3.1.51). Catalysed by 1-acyl-sn-glycerol-3-phosphate acyltransferase: T7867_01425, T7867_05700.
  sn-Glycerol 3-phosphate <=> Glycerone phosphate. sn-Glycerol 3-phosphate + NADP+ <=> Glycerone phosphate + NADPH + H+ (R00844, EC 1.1.1.94). Catalysed by glycerol-3-phosphate dehydrogenase (NAD(P)+): T7867_09605.
  sn-Glycerol 3-phosphate <=> Glycerone phosphate. sn-Glycerol 3-phosphate + FAD <=> Glycerone phosphate + FADH2 (R00848, EC 1.1.5.3). Catalysed by glycerol-3-phosphate dehydrogenase: T7867_00655.
  Phosphatidylethanolamine => Ethanolamine phosphate + 1,2-Diacyl-sn-glycerol. Phosphatidylethanolamine + H2O <=> 1,2-Diacyl-sn-glycerol + Ethanolamine phosphate (R02052, EC 3.1.4.3). Catalysed by phospholipase C: T7867_16115.
  sn-Glycero-3-phosphoethanolamine => Ethanolamine + sn-Glycerol 3-phosphate. sn-Glycero-3-phosphoethanolamine + H2O <=> Ethanolamine + sn-Glycerol 3-phosphate (R01470, EC 3.1.4.46). Catalysed by glycerophosphoryl diester phosphodiesterase: T7867_08585, T7867_11135.
  Phosphatidylglycerol => 1,2-Diacyl-sn-glycerol + 1,2-Diacyl-sn-glycerol. Phosphatidylglycerol + H2O <=> 1,2-Diacyl-sn-glycerol + sn-Glycerol 3-phosphate (R02027, EC 3.1.4.3). Catalysed by phospholipase C: T7867_16115.
  Phosphatidylglycerol => Cardiolipin. 2 Phosphatidylglycerol <=> Cardiolipin + Glycerol (R07390, EC 2.7.8.-). Catalysed by cardiolipin synthase A/B: cls (T7867_12515).

The pathway described above: Glycerophospholipid metabolism - Roseivirga spongicola
KEGG pathway rsr00564
Class: Metabolism > Lipid metabolism

[Modules complete in this genome]
  Phosphatidylethanolamine (PE) biosynthesis, PA => PS => PE (M00093)
